Vesicle trafficking > post-Golgi trafficking > vesicle tethering > RAB-GTPase membrane association > RAB-GTPase GDP-dissociation inhibitor (RAB-GDI)
Triticum aestivum, MapMan bin assignment (PLAZA 5.0)

Identifier: 22.3.4.4.2
Parent bin: Vesicle trafficking > post-Golgi trafficking > vesicle tethering > RAB-GTPase membrane association

Genes assigned to this bin (12):
- LOC123056141 (guanosine nucleotide diphosphate dissociation inhibitor 1)
- LOC123056153 (guanosine nucleotide diphosphate dissociation inhibitor 1)
- LOC123085460 (guanosine nucleotide diphosphate dissociation inhibitor At5g09550)
- LOC123094956 (guanosine nucleotide diphosphate dissociation inhibitor At5g09550)
- LOC123100028 (guanosine nucleotide diphosphate dissociation inhibitor At5g09550)
- LOC123102173 (guanosine nucleotide diphosphate dissociation inhibitor 2)
- LOC123110321 (guanosine nucleotide diphosphate dissociation inhibitor 2)
- LOC123119355 (guanosine nucleotide diphosphate dissociation inhibitor 2)
- LOC123133432 (guanosine nucleotide diphosphate dissociation inhibitor 1)
- LOC123133453 (guanosine nucleotide diphosphate dissociation inhibitor 1)
- LOC123182043 (guanosine nucleotide diphosphate dissociation inhibitor 1)
- LOC123182045 (guanosine nucleotide diphosphate dissociation inhibitor 1)
